Organism: Paenibacillus anaericanus. Proteins placed by automatic annotation (unreviewed entries).

Other members. Genes: nifE (EJP82_10030, A0A3S1DKY2), nifN (EJP82_10025, A0A3S1EJI3), nifB (EJP82_10050, A0A433YAZ9)

Pathway: Fe-Mo cofactor biosynthesis (cofactor biosynthesis) in Paenibacillus anaericanus.
